MapMan bin: Coenzyme metabolism > iron-sulfur cluster assembly machinery > mitochondrial ISC system > export machinery > sulfhydryl oxidase (ERV1)
Species: Oryza sativa ssp. indica
Database: MapMan bin assignment (PLAZA 5.0)
Identifier: 7.11.2.3.2
Parent bin: Coenzyme metabolism > iron-sulfur cluster assembly machinery > mitochondrial ISC system > export machinery

Genes assigned to this bin (1):
- OsR498G0305429200.01
